NAD salvage pathway V (PNC V cycle)

Organism: Prunus avium
Source: SweetcherryCyc enzyme list, placed on PMN pathways by enzyme name (computationally predicted pathway/genome database)

Identifier: PWY3O-4107
Synonyms: Preiss-Handler pathway
Pathway class: NAD Biosynthesis
Linked pathways: β-nicotinate D-ribonucleotide -> NAD de novo biosynthesis II (from tryptophan) -> nicotinate riboside salvage pathway I; nicotinamide -> nicotinamide riboside salvage pathway II; NAD+ -> NAD salvage pathway IV (from nicotinamide riboside)
Evidence in the reference record: computational
References: PMID 11884393

Summary (from the reference record of this pathway):
Nicotinamide adenine dinucleotide (NAD) is an essential cofactor for cellular redox reactions and energy metabolism. NAD also has been shown to be an important substrate in a variety of biological processes, including transcriptional regulation, DNA repair, calcium-dependent signaling pathways, calorie-restriction-mediated life-span extension and age-associated diseases [PMID 12736687, 12648681]. NAD appears to affect these processes by regulating the Sir2p family of NAD-dependent deacetylases (Sirtuins) [PMID 12648681]. 

There are a number of pathways for NAD biosynthesis. In yeast and most other organisms, the two major pathways are de novo synthesis of NAD (the de novo pathway) and regeneration of NAD from its nicotinamide degradation products (the NAD salvage pathway) [PMID 12972620, 12648681]. NAD is synthesized de novo from tryptophan via kynurenine [PMID 12972620]. In this pathway tryptophan is converted to nicotinic acid mononucleotide (NAMN) in 6 enzymatic steps (catalyzed by Bna1-2p, and Bna4-7p) and one non-enzymatic step [PMID 12972620]. At NAMN the de novo pathway converges with the NAD salvage pathway and the last two steps to NAD are shared [PMID 12972620, 12648681]. In the yeast NAD salvage pathway, the vitamin precursors nicotinamide and nicotinic acid are converted to NAMN, the point of convergence with the de novo pathway [PMID 12648681]. The steps from nicotinic acid to NAD were elucidated by Preiss and Handler and are sometimes referred to as the Preiss-Handler pathway [PMID 13416279, 13563526]. Yeast can also import extracellular nicotinic acid into the cell by the permease Tna1p and then convert it into NAD via the Preiss-Handler pathway [PMID 12648681].

There are four additional pathways for synthesizing NAD in yeast: two salvage pathways from the vitamin precursor nicotinamide riboside (NR) and two salvage pathways from nicotinic acid riboside (NaR) [PMID 15137942, 17482543, 17914902]. Three of these salvage pathways converge first with the NAD salvage pathway and then with the de novo pathway, while the fourth, the NR salvage pathway I, is independent of both of these pathways. In the NR salvage pathway I, NR is phosphorylated to nicotinamide mononucleotide by the kinase Nrk1p, and then adenylated to NAD by Nma1p or Nma2p [PMID 15137942]. Bacteria such as Haemophilus influenza that lack the enzymes of the de novo and Preiss-Handler pathway can synthesize NAD from NR and nicotinamide mononucleotide as well [PMID 15137942]. Humans also appear to have this NR salvage pathway [PMID 15137942]. Yeast have a second NR salvage pathway (NR salvage pathway II) that is independent of Nrk1p; in NR salvage pathway II NR is split into a ribosyl product and nicotinamide, which is subsequently converted to NAD via enzymes of the NAD salvage pathway and de novo pathway [PMID 17482543]. The initial steps in the two NaR salvage pathways are similar to those of the NR salvage pathways and are catalyzed by the same enzymes; Nrk1p catalyzes the first step in the NR and NaR salvage pathways I and Urh1p and Pnp1p catalyze the first steps of the NR and NaR salvage pathways II [PMID 17914902].

Steps:
1. nicotinamide + H2O => ammonium + nicotinate (EC 3.5.1.19; NICOTINAMID-RXN)
   enzyme: nicotinamidase, encoded by PAV_SC0000700.1_G450.1.MK, PAV_SC0000103.1_G700.1.MK, PAV_SC0011725.1_G010.1.MK, PAV_SC0001224.1_G080.1.MK, PAV_SC0000334.1_G260.1.MK, PAV_CO4038429.1_G010.1.MK, PAV_SC0002478.1_G010.1.MK
   follows step 5
2. nicotinate + 5-phospho-α-D-ribose 1-diphosphate + ATP + H2O => β-nicotinate D-ribonucleotide + diphosphate + ADP + phosphate (EC 6.3.4.21; NICOTINATEPRIBOSYLTRANS-RXN)
   enzyme: nicotinate phosphoribosyltransferase, encoded by PAV_SC0000071.1_G450.1.MK
3. β-nicotinate D-ribonucleotide + ATP + H+ => nicotinate adenine dinucleotide + diphosphate (EC 2.7.7.18; NICONUCADENYLYLTRAN-RXN)
   enzyme: nicotinate-mononucleotide adenylyltransferase, encoded by PAV_SC0001081.1_G040.1.MK, PAV_SC0001110.1_G090.1.MK
4. ATP + nicotinate adenine dinucleotide + L-glutamine + H2O => H+ + L-glutamate + AMP + diphosphate + NAD+ (EC 6.3.5.1; NAD-SYNTH-GLN-RXN)
   enzyme: NAD+ synthetase, glutamine dependent, encoded by PAV_SC0000652.1_G170.1.MK, PAV_SC0003054.1_G230.1.MK
5. a [histone]-N6-acetyl-L-lysine + NAD+ + H2O => a [histone]-L-lysine + 2''-O-acetyl-ADP-ribose + nicotinamide (EC 2.3.1.286; RXN-15025)
   no enzyme is linked to this step in the database

Genes (12): PAV_SC0000700.1_G450.1.MK, PAV_SC0000103.1_G700.1.MK, PAV_SC0011725.1_G010.1.MK, PAV_SC0001224.1_G080.1.MK, PAV_SC0000334.1_G260.1.MK, PAV_CO4038429.1_G010.1.MK, PAV_SC0002478.1_G010.1.MK, PAV_SC0000071.1_G450.1.MK, PAV_SC0001081.1_G040.1.MK, PAV_SC0001110.1_G090.1.MK, PAV_SC0000652.1_G170.1.MK, PAV_SC0003054.1_G230.1.MK
